EMBL GEMs Anaerovibrio lipolyticus DSM 3074: Transport
Organism: Anaerovibrio lipolyticus DSM 3074
57 reactions and 46 genes.
The model file names no subsystems; reactions are grouped by the subsystem or pathway that their identifiers have in BiGG, VMH, KEGG or MetaCyc, so a group may be only a fragment of its pathway.

reaction | equation | compartment | EC | gene rule | PMID
2 Phosphoglycolate transport inout via proton symport | H+ [extracellular space] + 2-Phosphoglycolate [extracellular space] <=> 2-Phosphoglycolate [cytosol] + H+ [cytosol] | several | - | - | -
3  AMP transport inout via proton symport | 3'-AMP [extracellular space] + H+ [extracellular space] <=> H+ [cytosol] + 3'-AMP [cytosol] | several | - | - | -
3  CMP transport in via proton symport | 3'-cmp [extracellular space] + H+ [extracellular space] <=> H+ [cytosol] + 3'-cmp [cytosol] | several | - | - | -
Guanosine 3  phsophate transport inout via proton symport | 3'-GMP [extracellular space] + H+ [extracellular space] <=> H+ [cytosol] + 3'-GMP [cytosol] | several | - | - | -
4-hydroxy-L-threonine transport | 4-Hydroxy-L-threonine [extracellular space] <=> 4-Hydroxy-L-threonine [periplasm] | several | - | - | -
5 Methylthio D ribose transport inout via proton symport | 5-Methylthio-D-ribose [extracellular space] + H+ [extracellular space] <=> 5-Methylthio-D-ribose [cytosol] + H+ [cytosol] | several | - | - | -
L arabinitol transport via passive diffusion | L Arabinitol [extracellular space] <=> L Arabinitol [cytosol] | several | - | - | -
N-Acetyl-D-glucosamine transport via PEP:Pyr PTS | Phosphoenolpyruvate [cytosol] + N-Acetyl-D-glucosamine [extracellular space] => N-Acetyl-D-glucosamine 6-phosphate [cytosol] + Pyruvate [cytosol] | several | - | WP_039206812.1 and WP_039206815.1 and WP_080326048.1 | -
Agmatine/putrescine antiporter (periplasm) | Putrescine [cytosol] + Agmatine [periplasm] <=> Agmatine [cytosol] + Putrescine [periplasm] | several | - | WP_080326061.1 | -
L asparagine reversible transport via proton symport | L-Asparagine [extracellular space] + H+ [extracellular space] <=> L-Asparagine [cytosol] + H+ [cytosol] | several | - | - | -
L aspartate reversible transport via proton symport | L-Aspartate [extracellular space] + H+ [extracellular space] <=> L-Aspartate [cytosol] + H+ [cytosol] | several | - | WP_080326037.1 | -
Calcium efflux  via ABC system | ATP [cytosol] + Calcium [cytosol] + H2O [cytosol] => ADP [cytosol] + H+ [cytosol] + Phosphate [cytosol] + Calcium [extracellular space] | several | 3.6.3, 3.6.3.8 | WP_080325334.1 | -
Cadmium transport out via ABC system | ATP [cytosol] + Cadmium [cytosol] + H2O [cytosol] => ADP [cytosol] + H+ [cytosol] + Phosphate [cytosol] + Cadmium [extracellular space] | several | 3.6.3.46 | WP_039208695.1 or WP_080325260.1 | -
Cobalt transport via ABC system | ATP [cytosol] + H2O [cytosol] + Co2+ [extracellular space] => ADP [cytosol] + Co2+ [cytosol] + H+ [cytosol] + Phosphate [cytosol] | several | - | WP_039210256.1 and WP_039210259.1 and WP_039210264.1 | -
Copper export via ATPase | ATP [cytosol] + Cu2+ [cytosol] + H2O [cytosol] => ADP [cytosol] + H+ [cytosol] + Phosphate [cytosol] + Cu2+ [extracellular space] | several | 3.6.3.4 | WP_080325517.1 | -
Cys Gly transport in via symport | Cys-Gly [extracellular space] + H+ [extracellular space] => Cys-Gly [cytosol] + H+ [cytosol] | several | - | - | -
D-alanine transport via proton symport | D-Alanine [extracellular space] + H+ [extracellular space] <=> D-Alanine [cytosol] + H+ [cytosol] | several | - | WP_039210518.1 or WP_072033449.1 or WP_080325828.1 | -
D-serine transport via proton symport | H+ [extracellular space] + D-Serine [extracellular space] <=> H+ [cytosol] + D-Serine [cytosol] | several | - | WP_072033449.1 | -
Ethanolamine transport inout via proton symport | Ethanolamine [extracellular space] + H+ [extracellular space] => Ethanolamine [cytosol] + H+ [cytosol] | several | - | WP_080325262.1 | -
Iron (II) transport via ABC system | ATP [cytosol] + H2O [cytosol] + Fe2+ [extracellular space] => ADP [cytosol] + Fe2+ [cytosol] + H+ [cytosol] + Phosphate [cytosol] | several | - | WP_039205849.1 or WP_080325954.1 or (WP_027396454.1 and WP_039210877.1) | -
Iron (III) transport via ABC system | ATP [cytosol] + H2O [cytosol] + Fe3+ [extracellular space] => ADP [cytosol] + Fe3+ [cytosol] + H+ [cytosol] + Phosphate [cytosol] | several | 3.6.3.30 | (WP_039210996.1 and WP_039211000.1 and WP_080325560.1) or (WP_039210996.1 and WP_080325560.1 and WP_080325748.1) | -
Iron  III  dicitrate transport via ABC system | ATP [cytosol] + H2O [cytosol] + 2 Citrate [extracellular space] + Fe3+ [extracellular space] => ADP [cytosol] + 2 Citrate [cytosol] + Fe3+ [cytosol] + H+ [cytosol] + Phosphate [cytosol] | several | - | WP_039207766.1 and WP_052212489.1 and WP_080325668.1 | -
D-fructose transport via PEP:Pyr PTS | Phosphoenolpyruvate [cytosol] + D-Fructose [extracellular space] => D-Fructose 1-phosphate [cytosol] + Pyruvate [cytosol] | several | - | WP_080325876.1 or (WP_039206812.1 and WP_039206815.1 and WP_080325876.1) | -
Galactitol transport via PEP:Pyr PTS | Phosphoenolpyruvate [cytosol] + Galactitol [extracellular space] => Galactitol 1-phosphate [cytosol] + Pyruvate [cytosol] | several | - | - | -
D-glucosamine transport via PEP:Pyr PTS | Phosphoenolpyruvate [cytosol] + D-Glucosamine [extracellular space] => D-Glucosamine 6-phosphate [cytosol] + Pyruvate [cytosol] | several | - | WP_039206812.1 and WP_039206815.1 and WP_080326043.1 | -
L-glutamine transport via ABC system | ATP [cytosol] + H2O [cytosol] + L-Glutamine [extracellular space] => ADP [cytosol] + L-Glutamine [cytosol] + H+ [cytosol] + Phosphate [cytosol] | several | 3.6.3.21 | WP_027397390.1 and WP_027397391.1 and WP_039211468.1 | -
L-glutamate transport via ABC system | ATP [cytosol] + H2O [cytosol] + L-Glutamate [extracellular space] => ADP [cytosol] + L-Glutamate [cytosol] + H+ [cytosol] + Phosphate [cytosol] | several | 3.6.3.21 | WP_027397363.1 and WP_027397390.1 | -
L glutamate transport via proton symport  reversible | L-Glutamate [extracellular space] + H+ [extracellular space] <=> L-Glutamate [cytosol] + H+ [cytosol] | several | - | WP_039212145.1 or WP_080326003.1 or WP_080326037.1 | -
Na+/glutamate symport | L-Glutamate [extracellular space] + Sodium [extracellular space] => L-Glutamate [cytosol] + Sodium [cytosol] | several | - | WP_080326037.1 | -
Glycerol transport via uniport (facilitated diffusion) | Glycerol [extracellular space] => Glycerol [cytosol] | several | - | WP_039212363.1 | -
L histidine reversible transport via proton symport | H+ [extracellular space] + L-Histidine [extracellular space] <=> H+ [cytosol] + L-Histidine [cytosol] | several | - | WP_080325690.1 or WP_080326061.1 | -
Ydroxyphenylacetate transport in via proton symporter | H+ [extracellular space] + 4-Hydroxyphenylacetate [extracellular space] <=> H+ [cytosol] + 4-Hydroxyphenylacetate [cytosol] | several | - | - | -
Indoleacetaldehyde transport  extracellular | Indole 3 acetaldehyde [cytosol] <=> Indole 3 acetaldehyde [extracellular space] | several | - | - | -
L isoleucine reversible transport via proton symport | H+ [extracellular space] + L-Isoleucine [extracellular space] <=> H+ [cytosol] + L-Isoleucine [cytosol] | several | - | WP_039206240.1 | -
L leucine reversible transport via proton symport | H+ [extracellular space] + L-Leucine [extracellular space] <=> H+ [cytosol] + L-Leucine [cytosol] | several | - | WP_039206240.1 | -
Malate HNa lactate antiporter | L-Lactate [cytosol] + Sodium [cytosol] + 2 H+ [extracellular space] + L-Malate [extracellular space] => 2 H+ [cytosol] + L-Malate [cytosol] + L-Lactate [extracellular space] + Sodium [extracellular space] | several | - | WP_080325364.1 | -
Maltose transport via ABC system | ATP [cytosol] + H2O [cytosol] + Maltose [extracellular space] => ADP [cytosol] + H+ [cytosol] + Maltose [cytosol] + Phosphate [cytosol] | several | 3.6.3.19 | - | -
L-methionine transport via ABC system | ATP [cytosol] + H2O [cytosol] + L-Methionine [extracellular space] => ADP [cytosol] + H+ [cytosol] + L-Methionine [cytosol] + Phosphate [cytosol] | several | - | WP_039208648.1 and WP_039208651.1 and WP_039208654.1 | -
Magnesium transport via ABC system | ATP [cytosol] + H2O [cytosol] + Magnesium [extracellular space] => ADP [cytosol] + H+ [cytosol] + Magnesium [cytosol] + Phosphate [cytosol] | several | 3.6.3.2 | WP_027396370.1 | -
Manganese transport in via proton symport | H+ [extracellular space] + Mn2+ [extracellular space] => H+ [cytosol] + Mn2+ [cytosol] | several | - | - | -
Nickel transport via ABC system | ATP [cytosol] + H2O [cytosol] + Nickel [extracellular space] => ADP [cytosol] + H+ [cytosol] + Nickel [cytosol] + Phosphate [cytosol] | several | 3.6.3.24 | - | -
O-antigen unit (O5) translocase | H+ [periplasm] + Undecaprenyl diphosphate galactose-rhamnose-mannose-abequose-acetyl [cytosol] => H+ [cytosol] + Undecaprenyl diphosphate galactose-rhamnose-mannose-abequose-acetyl [periplasm] | several | - | - | -
O-antigen unit (O5) translocase | Undecaprenyl diphosphate galactose-rhamnose-mannose-abequose-acetyl [periplasm] => Undecaprenyl diphosphate galactose-rhamnose-mannose-abequose-acetyl [extracellular space] | several | - | - | -
Octadecanoate transport via proton symport | H+ [periplasm] + Octadecanoate (n-C18:0) [periplasm] => H+ [cytosol] + Octadecanoate (n-C18:0) [cytosol] | several | - | - | -
Octadecenoate transport via proton symport | H+ [periplasm] + Octadecenoate (n-C18:1) [periplasm] => H+ [cytosol] + Octadecenoate (n-C18:1) [cytosol] | several | - | - | -
PACt2r | H+ [extracellular space] + Phenylacetic acid [extracellular space] <=> H+ [cytosol] + Phenylacetic acid [cytosol] | several | - | - | -
L phenylalanine reversible transport via proton symport | H+ [extracellular space] + L-Phenylalanine [extracellular space] <=> H+ [cytosol] + L-Phenylalanine [cytosol] | several | - | WP_080326061.1 | -
Raffinose transport in via proton symport | H+ [extracellular space] + Raffinose [extracellular space] => H+ [cytosol] + Raffinose [cytosol] | several | - | - | -
Sulfur diffusion | Sulfur [extracellular space] <=> Sulfur [cytosol] | several | - | none (spontaneous) | -
Succinate efflux via proton symport | H+ [cytosol] + Succinate [cytosol] => H+ [extracellular space] + Succinate [extracellular space] | several | - | WP_039208264.1 | -
Sucrose transport via PEP:Pyr PTS | Phosphoenolpyruvate [cytosol] + Sucrose [extracellular space] => Pyruvate [cytosol] + Sucrose 6-phosphate [cytosol] | several | - | WP_039206812.1 and WP_039206815.1 and WP_039211319.1 | -
Thymine transport inout via proton symport | H+ [extracellular space] + Thymine [extracellular space] <=> H+ [cytosol] + Thymine [cytosol] | several | - | - | -
L tryptophan reversible transport via proton symport | H+ [extracellular space] + L-Tryptophan [extracellular space] <=> H+ [cytosol] + L-Tryptophan [cytosol] | several | - | WP_080326061.1 | -
Tetradecanoate transport via proton symport | H+ [periplasm] + Tetradecanoate (n-C14:0) [periplasm] => H+ [cytosol] + Tetradecanoate (n-C14:0) [cytosol] | several | - | - | -
L tyrosine reversible transport via proton symport | H+ [extracellular space] + L-Tyrosine [extracellular space] <=> H+ [cytosol] + L-Tyrosine [cytosol] | several | - | WP_080326061.1 | -
Uracil transport in via proton symport | H+ [extracellular space] + Uracil [extracellular space] => H+ [cytosol] + Uracil [cytosol] | several | - | WP_080325693.1 | -
L valine reversible transport via proton symport | H+ [extracellular space] + L-Valine [extracellular space] <=> H+ [cytosol] + L-Valine [cytosol] | several | - | WP_039206240.1 | -

Genes: WP_039206812.1, WP_039206815.1, WP_080326048.1, WP_080326061.1, WP_080326037.1, WP_080325334.1, WP_039208695.1, WP_080325260.1, WP_039210256.1, WP_039210259.1, WP_039210264.1, WP_080325517.1, WP_039210518.1, WP_072033449.1, WP_080325828.1, WP_080325262.1, WP_039205849.1, WP_080325954.1, WP_027396454.1, WP_039210877.1, WP_039210996.1, WP_039211000.1, WP_080325560.1, WP_080325748.1, WP_039207766.1, WP_052212489.1, WP_080325668.1, WP_080325876.1, WP_080326043.1, WP_027397390.1, WP_027397391.1, WP_039211468.1, WP_027397363.1, WP_039212145.1, WP_080326003.1, WP_039212363.1, WP_080325690.1, WP_039206240.1, WP_080325364.1, WP_039208648.1, WP_039208651.1, WP_039208654.1, WP_027396370.1, WP_039208264.1, WP_039211319.1, WP_080325693.1